One subsystem of AGORA2 Prevotella nigrescens F0103, a genome-scale metabolic model of Prevotella nigrescens F0103, version 2.01: 3 reactions and 6 genes.
Reactions are grouped by the subsystem they have in other AGORA2 strains.

- 2-Hydroxy-3-oxoadipate + Carbon dioxide ⇌ 2-Oxoglutarate + glyoxylate + proton in the cytoplasm. 2-Hydroxy-3-oxoadipate glyoxylate-lyase (carboxylating), encoded by HMPREF0662_RS10330 or WP_004364481.1.
- 2-phosphonatoglycolate(3-) + Water → glycolate + hydrogenphosphate in the cytoplasm. Phosphoglycolate Phosphatase (EC 3.1.3.18), encoded by HMPREF0662_RS04410 or HMPREF0662_RS03635. MetaNetX MNXR4193.
- L-tartrate → Water + Oxaloacetate in the cytoplasm. L(+)-tartrate dehydratase (EC 4.2.1.32), encoded by HMPREF0662_RS09160 or HMPREF0662_RS09155. MetaNetX MNXR8544.

Subsystem: Glyoxylate and dicarboxylate metabolism